5-methoxycarbonylmethyl-2-thiouridine-tRNA biosynthesis in Lepeophtheirus salmonis

Class: tRNA modification. Proteins placed by automatic annotation (unreviewed entries).

Member: tRNA carboxymethyluridine synthase (EC 2.3.1.311). Genes: LSAA_10575 (A0A7R8CUM6)
  uridine(34) in tRNA + acetyl-CoA + S-adenosyl-L-methionine + H2O = 5-(carboxymethyl)uridine(34) in tRNA + 5'-deoxyadenosine + L-methionine + CoA + 2 H(+) [RHEA:61020]
Other members. Genes: ATBP3 (C1BTB0), LSAA_4691 (A0A7R8CN11), LSAA_11857 (A0A7R8CYW6), LSAA_14246 (A0A7R8D547), LSAA_786 (A0A7R8GZW6), LSAA_10176 (A0A7R8H8J5), LSAA_13731 (A0A7R8HD54)
